Carbapenem biosynthesis - Paracoccus marcusii
KEGG pathway pmau00332
Organism: Paracoccus marcusii (Prokaryotes > Bacteria > Alphaproteobacteria > Paracoccus)
Projected from a reference pathway through KEGG orthologs, so not all of it need apply to this organism.
Class: Metabolism > Biosynthesis of other secondary metabolites

## Reactions
  L-Glutamate => L-Glutamyl 5-phosphate. ATP + L-Glutamate <=> ADP + L-Glutamyl 5-phosphate (R00239, EC 2.7.2.11). Catalysed by glutamate 5-kinase: proB (CP157_01682).
  L-Glutamyl 5-phosphate => L-Glutamate 5-semialdehyde. L-Glutamate 5-semialdehyde + Orthophosphate + NADP+ <=> L-Glutamyl 5-phosphate + NADPH + H+ (R03313, EC 1.2.1.41). Catalysed by glutamate-5-semialdehyde dehydrogenase: proA_1 (CP157_01730).
